Organism: Quercus lobata. Proteins placed by automatic annotation (unreviewed entries).

Member: enoyl-CoA hydratase (EC 4.2.1.17); 3-hydroxybutyryl-CoA epimerase (EC 5.1.2.3); Delta(3)-Delta(2)-enoyl-CoA isomerase (EC 5.3.3.8). Genes: LOC115975697 (A0A7N2KW96), LOC115994699 (A0A7N2R682)
  a (3S)-3-hydroxyacyl-CoA = a (2E)-enoyl-CoA + H2O [RHEA:16105]
  a 4-saturated-(3S)-3-hydroxyacyl-CoA = a (3E)-enoyl-CoA + H2O [RHEA:20724]
  (3S)-3-hydroxybutanoyl-CoA = (3R)-3-hydroxybutanoyl-CoA [RHEA:21760]
  a (3E)-enoyl-CoA = a 4-saturated (2E)-enoyl-CoA [RHEA:45228]
  a (3Z)-enoyl-CoA = a 4-saturated (2E)-enoyl-CoA [RHEA:45900]
Other members. Genes: LOC115979050 (A0A7N2L7N4), QL03p050823 (A0A7N2L8B0)

Pathway: fatty acid beta-oxidation (lipid metabolism) in Quercus lobata.
